Solute transport > carrier-mediated transport > APC superfamily > APC family
Salvia bowleyana, MapMan bin assignment (PLAZA 5.0)

Identifier: 24.2.3.5
Parent bin: Solute transport > carrier-mediated transport > APC superfamily
Child terms with annotated genes: Solute transport > carrier-mediated transport > APC superfamily > APC family > amino acid transporter (LAT) (4); Solute transport > carrier-mediated transport > APC superfamily > APC family > cationic amino acid transporter (CAT) (12); Solute transport > carrier-mediated transport > APC superfamily > APC family > gamma-aminobutyric acid transporter (GABP) (1)

Solute transport > carrier-mediated transport > APC superfamily > APC family > amino acid transporter (LAT) (4):
SalBow1G1460 SalBow8G5342 SalBow3G4300 SalBow6G4837

Solute transport > carrier-mediated transport > APC superfamily > APC family > cationic amino acid transporter (CAT) (12):
SalBow1G2979, SalBow3G2419, SalBow5G1348, SalBow5G3242, SalBow5G3392, SalBow6G0538, SalBow6G3302, SalBow6G7084, SalBow8G2617, SalBow8G2861, SalBow8G3081, SalBow8G4317

Solute transport > carrier-mediated transport > APC superfamily > APC family > gamma-aminobutyric acid transporter (GABP) (1):
SalBow8G4399
